Organism: Ciceribacter thiooxidans F43B, genome GCF_014126615.1 (Alphaproteobacteria); 1 of 46 orthologous groups of one pathway present.

- Csa3, CRISPR-associated protein Csa3, CARF domain (COG3415): H4I97_RS23685 (WP_182309056.1, 456 aa)
Not found in this genome: Cas3 (COG1203), Csm5 (COG1332), Cmr4 (COG1336), Csm3 (COG1337), Cas2 (COG1343), Cas10 (COG1353), Cmr1 (COG1367), Csm2 (COG1421), Cas4 (COG1468), Csx1 (COG1517), Cas1 (COG1518), Csm4 (COG1567), Cas6 (COG1583), Cmr6 (COG1604), Cas5 (COG1688), Cmr3 (COG1769), Cas7 (COG1857), Cas3 (COG2254), Cmr5 (COG3337), Cas9 (COG3513), Cas7 (COG3649), Csm6 (COG4006), Cas4 (COG4343), Cas6a (COG5551), Cas10d (COG5930), Cas12a (COG5931), Cas3f (COG5932), Cas5f (COG5933), Cas6e (COG5934), Cas6f (COG5935), Cas7f (COG5936), Cas8a4 (COG5937), Cas8b1 (COG5938), Cas8b2 (COG5939), Cas8b3 (COG5940), Cas8c (COG5941), Cas8e (COG5942), Cas8f (COG5943), Cas8g1 (COG5944), Csb1gr7 (COG5945), Csb5gr5 (COG5946), Csc1gr5 (COG5947), Csc2gr7 (COG5948), Cse2gr11 (COG5949), Csx10gr5 (COG5950)

Pathway or system: CRISPR-Cas system.
